MapMan bin: RNA biosynthesis > RNA polymerase II-dependent transcription > transcription co-activation > MEDIATOR complex > regulatory kinase module > component MED13
Species: Secale cereale
Database: MapMan bin assignment (PLAZA 5.0)
Identifier: 15.3.4.4.4.2
Parent bin: RNA biosynthesis > RNA polymerase II-dependent transcription > transcription co-activation > MEDIATOR complex > regulatory kinase module

Genes assigned to this bin (3):
- GWHGASIY011343
- GWHGASIY035389
- GWHGASIY036664
